# Fructose and mannose metabolism - Onion yellows phytoplasma OY-M
KEGG pathway poy00051
Organism: Onion yellows phytoplasma OY-M (Prokaryotes > Bacteria > Mycoplasmatota > Phytoplasma)
Projected from a reference pathway through KEGG orthologs, so not all of it need apply to this organism.
Class: Metabolism > Carbohydrate metabolism

[Reactions]
* D-Fructose 6-phosphate => D-Fructose 1,6-bisphosphate. ATP + D-Fructose 6-phosphate <=> ADP + D-Fructose 1,6-bisphosphate (R00756, EC 2.7.1.11). Catalysed by 6-phosphofructokinase 1: pfkA (PAM_281).
* D-Fructose 1,6-bisphosphate <=> D-Glyceraldehyde 3-phosphate. D-Fructose 1,6-bisphosphate <=> Glycerone phosphate + D-Glyceraldehyde 3-phosphate (R01068, EC 4.1.2.13). Catalysed by fructose-bisphosphate aldolase, class II: fba (PAM_172).
* D-Glyceraldehyde 3-phosphate <=> Glycerone phosphate (R01015, EC 5.3.1.1). Catalysed by triosephosphate isomerase (TIM): tpiA (PAM_170).
* D-Fructose 1-phosphate <=> Glycerone phosphate + D-Glyceraldehyde (R02568, EC 4.1.2.13). Catalysed by fructose-bisphosphate aldolase, class II: fba.
